Organism: Oenococcus oeni PSU-1. Proteins placed by automatic annotation (unreviewed entries).

Member: 3-deoxy-8-phosphooctulonate synthase (EC 2.5.1.55). Genes: OEOE_1332 (Q04EC1)
  D-arabinose 5-phosphate + phosphoenolpyruvate + H2O = 3-deoxy-alpha-D-manno-2-octulosonate-8-phosphate + phosphate [RHEA:14053]

Pathway: lipopolysaccharide biosynthesis (bacterial outer membrane biogenesis) in Oenococcus oeni PSU-1.
